Myo-inositol biosynthesis in Saitozyma podzolica

Class: Polyol metabolism. Proteins placed by automatic annotation (unreviewed entries).

Sub-pathway: myo-inositol from D-glucose 6-phosphate
Step 1 of 2: inositol-3-phosphate synthase (EC 5.5.1.4). Genes: INO1 (EHS25_004511, A0A427YUJ0)
  D-glucose 6-phosphate = 1D-myo-inositol 3-phosphate [RHEA:10716]
Step 2 of 2: inositol-phosphate phosphatase (EC 3.1.3.25). Genes: EHS25_003436 (A0A427Y789)
  a myo-inositol phosphate + H2O = myo-inositol + phosphate [RHEA:24056]
